Cellular respiration > glycolysis > cytosolic glycolysis > glyceraldehyde 3-phosphate dehydrogenase activities > NADP-dependent glyceraldehyde 3-phosphate dehydrogenase
Gossypium hirsutum, MapMan bin assignment (PLAZA 5.0)

Identifier: 2.1.1.4.2
Parent bin: Cellular respiration > glycolysis > cytosolic glycolysis > glyceraldehyde 3-phosphate dehydrogenase activities

Genes assigned to this bin (6):
- Gohir.A05G051800
- Gohir.A05G058500
- Gohir.A07G026600
- Gohir.D05G053300
- Gohir.D05G060600
- Gohir.D07G030500
